(R)-mevalonate degradation in Legionella worsleiensis

Class: Metabolic intermediate metabolism. Proteins placed by automatic annotation (unreviewed entries).

Sub-pathway: (S)-3-hydroxy-3-methylglutaryl-CoA from (R)-mevalonate
Step 1 of 1: hydroxymethylglutaryl-CoA reductase (EC 1.1.1.88). Genes: mvaA (Lwor_0769, A0A0W1AJ14)
  (R)-mevalonate + 2 NAD(+) + CoA = (3S)-3-hydroxy-3-methylglutaryl-CoA + 2 NADH + 2 H(+) [RHEA:14833]
